# Methane metabolism - Treponema parvum
KEGG pathway tpav00680
Organism: Treponema parvum (Prokaryotes > Bacteria > Spirochaetota > Treponema)
Projected from a reference pathway through KEGG orthologs, so not all of it need apply to this organism.
Class: Metabolism > Energy metabolism

Serine biosynthesis, glycerate-3P => serine (module M00020, complete in this genome)
Step 1: 3-Phospho-D-glycerate => 3-Phosphonooxypyruvate. 3-Phospho-D-glycerate + NAD+ <=> 3-Phosphonooxypyruvate + NADH + H+ (R01513, EC 1.1.1.95). Catalysed by D-3-phosphoglycerate dehydrogenase / 2-oxoglutarate reductase: HRQ91_00390.
Step 2: 3-Phosphonooxypyruvate => O-Phospho-L-serine. O-Phospho-L-serine + 2-Oxoglutarate <=> 3-Phosphonooxypyruvate + L-Glutamate (R04173, EC 2.6.1.52). Catalysed by phosphoserine aminotransferase: serC (HRQ91_00385).
Step 3: O-Phospho-L-serine => L-Serine. O-Phospho-L-serine + H2O <=> L-Serine + Orthophosphate (R00582, EC 3.1.3.3). Catalysed by phosphoserine / homoserine phosphotransferase: thrH (HRQ91_08330).

Formaldehyde assimilation, ribulose monophosphate pathway (module M00345, partly present)
Step 1: D-Ribulose 5-phosphate + Formaldehyde => D-arabino-Hex-3-ulose 6-phosphate. Reaction R05338. No gene is listed for this step.
Step 2: D-arabino-Hex-3-ulose 6-phosphate => D-Fructose 6-phosphate. Reaction R05339. No gene is listed for this step.
Step 3: D-Fructose 6-phosphate => D-Fructose 1,6-bisphosphate. ATP + D-Fructose 6-phosphate <=> ADP + D-Fructose 1,6-bisphosphate (R00756, EC 2.7.1.11). Catalysed by 6-phosphofructokinase 1: HRQ91_01415; ATP-dependent phosphofructokinase / diphosphate-dependent phosphofructokinase: HRQ91_11455.
Step 4: D-Fructose 1,6-bisphosphate <=> D-Glyceraldehyde 3-phosphate. D-Fructose 1,6-bisphosphate <=> Glycerone phosphate + D-Glyceraldehyde 3-phosphate (R01068, EC 4.1.2.13). Catalysed by fructose-bisphosphate aldolase, class II: HRQ91_03235.

Further reactions
Glycine => L-Serine. 5,10-Methylenetetrahydrofolate + Glycine + H2O <=> Tetrahydrofolate + L-Serine (R00945, EC 2.1.2.1). Catalysed by glycine hydroxymethyltransferase: HRQ91_09825.
2-Phospho-D-glycerate <=> Phosphoenolpyruvate. 2-Phospho-D-glycerate <=> Phosphoenolpyruvate + H2O (R00658, EC 4.2.1.11). Catalysed by enolase 1/2/3: eno (HRQ91_08820).
Acetate <=> Acetyl phosphate. ATP + Acetate <=> ADP + Acetyl phosphate (R00315, EC 2.7.2.1). Catalysed by acetate kinase: HRQ91_09995.
Acetyl phosphate <=> Acetyl-CoA. Acetyl-CoA + Orthophosphate <=> CoA + Acetyl phosphate (R00230, EC 2.3.1.8). Catalysed by phosphate acetyltransferase: pta (HRQ91_03845).
Acetate <=> Acetyl-CoA. ATP + Acetate + CoA <=> AMP + Diphosphate + Acetyl-CoA (R00235, EC 6.2.1.1). Catalysed by acetyl-CoA synthetase: HRQ91_08735.
D-Fructose 1,6-bisphosphate => D-Fructose 6-phosphate. D-Fructose 1,6-bisphosphate + H2O <=> D-Fructose 6-phosphate + Orthophosphate (R00762, EC 3.1.3.11). Catalysed by fructose-1,6-bisphosphatase III: HRQ91_10520.
L-Serine => 5,10-Methylenetetrahydromethanopterin. L-Serine + 5,6,7,8-Tetrahydromethanopterin <=> 5,10-Methylenetetrahydromethanopterin + Glycine + H2O (R09099, EC 2.1.2.1). Catalysed by glycine hydroxymethyltransferase: HRQ91_09825.
2-Phospho-D-glycerate <=> 3-Phospho-D-glycerate (R01518, EC 5.4.2.11). Catalysed by 2,3-bisphosphoglycerate-dependent phosphoglycerate mutase: gpmA (HRQ91_07285).

Modules complete in this genome
Serine biosynthesis, glycerate-3P => serine (M00020)
